(1,4)-β-D-xylan degradation

Organism: Oryza barthii
Source: ObarthiiCyc enzyme list, placed on PMN pathways by enzyme name (computationally predicted pathway/genome database)

Reaction steps:
1. a (1→4)-β-D-xylan + n H2O => n (1->4)-β-D-xylan oligosaccharide (EC 3.2.1.8; 3.2.1.8-RXN)
   enzyme: endo-1,4-beta-xylanase, encoded by OBART03G07280, OBART03G07310, OBART03G10230, OBART03G29140, OBART06G14200, OBART01G02280, OBART05G10480, OBART05G10800, OBART05G10870, OBART07G13130, OBART10G06950, OBART10G06960
2. a (1->4)-β-D-xylan oligosaccharide + n H2O => n β-D-xylopyranose (EC 3.2.1.37; 3.2.1.37-RXN)
   no enzyme is linked to this step in the database

Genes (12): OBART03G07280, OBART03G07310, OBART03G10230, OBART03G29140, OBART06G14200, OBART01G02280, OBART05G10480, OBART05G10800, OBART05G10870, OBART07G13130, OBART10G06950, OBART10G06960

Identifier: PWY-6717
Pathway class: Glycan Degradation; Xylan Degradation
Evidence in the reference record: computational

Summary (from the reference record of this pathway):
Xylan is found in the cell walls of plants and some green and red algae, and is the major constituent of hemicellulose. By far the more common type of xylan is a (1→4)-β-D-xylan, a linear polymer of β-D-xylopyranose residues linked by (1→4) glycosidic bonds. This polysaccharide backbone is often decorated by additional sugars, forming complex polymers such as arabinoxylan and glucuronoxylan. Arabinoxylans have been identified in wheat, rye, barley, oat, rice, sorghum, as well as in some other plants: pangola grass, bamboo shoots and rye grass. Glucuronoxylans and glucuronoarabinoxylans are located mainly in the secondary wall and function as an adhesive by forming covalent and non-covalent bonds with lignin, cellulose and other polymers essential to the integrity of the cell wall. Angiosperm (hardwood) glucuronoxylans also have a high rate of substitution (70–80%) by acetyl groups, at position 2 and/or 3 of the β-D-xylopyranosyl The degradation of cell wall is immensely important in industrial production as a supplement in animal feed, food and beverages, textiles, bleaching and production of biofuels. The main enzymes involved in xylan degradation are the xylanases. These enzymes are produced mainly by microorganisms that break down plant cell walls, but are also present in marine algae, protozoans, crustaceans, insects, snails and seeds of land plants [PMID 9118232]. The principle source of xylanases for the industry are filamentous fungi, since they secrete these enzymes into the medium and their xylanase levels are very high [PMID 15944805]. In recent years there has been a focus on xylanases from extremophiles that can withstand high temperatures and extreme pH found during industrial processes [PMID 21120468]. Due to the complex structure of xylan polymers, degradation requires a number of different types of enzymes working in tandem. These include endoxylanases (EC 3.2.1.8, endo-1,4-β-xylanase; EC 3.2.1.136, glucuronoarabinoxylan endo-1,4-β-xylanase), β-xylosidases (EC 3.2.1.156, oligosaccharide reducing-end xylanase; EC 3.2.1.37, xylan 1,4-β-xylosidase), ferulate esterases (EC 3.1.1.73), acetylxylan esterases (EC 3.1.1.72), α-glucuronidases (EC 3.2.1.139), arabinases (EC 3.2.1.99 and arabinofuranosidases (EC 3.2.1.55).
